Paraburkholderia_fungorum_MAG_04_testmultiplegenomes (TheMEMOLab/SalmonMicrobialGenomeAtlas_SMGA): biotin biosynthesis I
Organism: Paraburkholderia fungorum
8 reactions and 12 genes.
The model file names no subsystems; reactions are grouped by the subsystem or pathway that their identifiers have in BiGG, VMH, KEGG or MetaCyc, so a group may be only a fragment of its pathway.

- 2 S-Adenosyl-L-methionine + L-Cysteine + Dethiobiotin -> 2 L-Methionine + L-Alanine + Biotin + 2 5'-Deoxyadenosine in the cytosol. biotin synthase (EC 2.8.1.6), encoded by Paraburkholderia_fungorum_MAG_04__testmultiplegenomes.RAST.CDS.5168.
- Malonyl-[acyl-carrier protein] + Malonyl-acp-methyl-ester <-> CO2 + ACP + 3-Ketoglutaryl-ACP-methyl-ester in the cytosol. 3 oxo glutaryl acp methyl ester synthase, encoded by Paraburkholderia_fungorum_MAG_04__testmultiplegenomes.RAST.CDS.4869 or Paraburkholderia_fungorum_MAG_04__testmultiplegenomes.RAST.CDS.4868 or Paraburkholderia_fungorum_MAG_04__testmultiplegenomes.RAST.CDS.4045 or Paraburkholderia_fungorum_MAG_04__testmultiplegenomes.RAST.CDS.4865 or Paraburkholderia_fungorum_MAG_04__testmultiplegenomes.RAST.CDS.4854.
- H+ + NADPH + 3-Ketoglutaryl-ACP-methyl-ester <-> NADP+ + 3-Hydroxyglutaryl-ACP-methyl-ester in the cytosol. 3 oxo glutaryl acp methyl ester reductase (EC 1.1.1.100), encoded by Paraburkholderia_fungorum_MAG_04__testmultiplegenomes.RAST.CDS.4867 or Paraburkholderia_fungorum_MAG_04__testmultiplegenomes.RAST.CDS.4042.
- 3-Hydroxyglutaryl-ACP-methyl-ester -> H2O + Enoylglutaryl-ACP-methyl-esters in the cytosol. RXN 11477c (EC 4.2.1.59), encoded by Paraburkholderia_fungorum_MAG_04__testmultiplegenomes.RAST.CDS.7544.
- H+ + NADPH + Enoylglutaryl-ACP-methyl-esters <-> NADP+ + Glutaryl-ACP-methyl-esters in the cytosol. RXN 11478c (EC 1.3.1.10), encoded by Paraburkholderia_fungorum_MAG_04__testmultiplegenomes.RAST.CDS.2513.
- Malonyl-[acyl-carrier protein] + Glutaryl-ACP-methyl-esters -> CO2 + ACP + 3-Ketopimeloyl-ACP-methyl-esters in the cytosol. RXN 11479c (EC 2.3.1.41), encoded by Paraburkholderia_fungorum_MAG_04__testmultiplegenomes.RAST.CDS.4869 or Paraburkholderia_fungorum_MAG_04__testmultiplegenomes.RAST.CDS.4865 or Paraburkholderia_fungorum_MAG_04__testmultiplegenomes.RAST.CDS.4854 or Paraburkholderia_fungorum_MAG_04__testmultiplegenomes.RAST.CDS.4868.
- H+ + NADPH + 3-Ketopimeloyl-ACP-methyl-esters <-> NADP+ + 3-hydroxypimeloyl-ACP-methyl-esters in the cytosol. 3 oxo pimeloyl acp methyl ester reductase (EC 1.1.1.100), encoded by (Paraburkholderia_fungorum_MAG_04__testmultiplegenomes.RAST.CDS.5329 or Paraburkholderia_fungorum_MAG_04__testmultiplegenomes.RAST.CDS.5437) or Paraburkholderia_fungorum_MAG_04__testmultiplegenomes.RAST.CDS.4867 or Paraburkholderia_fungorum_MAG_04__testmultiplegenomes.RAST.CDS.4042.
- 3-hydroxypimeloyl-ACP-methyl-esters -> H2O + Enoylpimeloyl-ACP-methyl-esters in the cytosol. RXN 11481c (EC 4.2.1.59), encoded by Paraburkholderia_fungorum_MAG_04__testmultiplegenomes.RAST.CDS.7544.